MapMan bin: Vesicle trafficking > post-Golgi trafficking > coat protein recruiting > ARF-GTPase activation > class IV ARF-GAP protein
Species: Lupinus albus
Database: MapMan bin assignment (PLAZA 5.0)
Identifier: 22.3.2.3.4
Parent bin: Vesicle trafficking > post-Golgi trafficking > coat protein recruiting > ARF-GTPase activation

Genes assigned to this bin (2):
- Lalb_Chr02g0157591
- Lalb_Chr06g0174161
